Inorganic Ion Transport and Metabolism in Idiomarina xiamenensis 10 D 4
Subsystem of EMBL GEMs Idiomarina xiamenensis 10 D 4, a genome-scale metabolic model of Idiomarina xiamenensis 10 D 4. It holds 34 reactions and 21 genes.
The model file names no subsystems; reactions are grouped by the subsystem or pathway that their identifiers have in BiGG, VMH, KEGG or MetaCyc, so a group may be only a fragment of its pathway.

1. Calcium / sodium antiporter (1:1) (CAt6pp)
   Calcium [cytosol] + Sodium [periplasm] <=> Sodium [cytosol] + Calcium [periplasm]
   Genes: WP_008488610.1

2. Chloride transport out via proton antiport (2:1) (periplasm) (CLt3_2pp)
   H+ [cytosol] + 2 Chloride [periplasm] => 2 Chloride [cytosol] + H+ [periplasm]

3. Copper transport in via permease (no H+) (CU2tpp)
   Cu2+ [periplasm] => Cu2+ [cytosol]
   Genes: WP_008487845.1

4. FMNH2-dependent monooxygenase (methanesulfonate) (FDMO2), EC 1.14.14.5
   Reduced FMN + Methanesulfonate + O2 => Formaldehyde + FMN + H+ + H2O + Sulfite  (cytosol)

5. Fe-enterobactin transport via ABC system (periplasm) (FEENTERabcpp), EC 3.6.3.34
   ATP [cytosol] + H2O [cytosol] + Fe-enterobactin [periplasm] => ADP [cytosol] + Fe-enterobactin [cytosol] + H+ [cytosol] + Phosphate [cytosol]

6. Fe-enterobactin reduction (Fe(III)-unloading) (FEENTERR3)
   2 Fe-enterobactin + Reduced riboflavin => 2 Enterochelin + 2 Fe2+ + 2 H+ + Riboflavin  (cytosol)

7. Enterochelin Esterase (ENTERES), EC 3.1.1
   Enterochelin + 3 H2O => 3 2,3-dihydroxybenzoylserine + 3 H+  (cytosol)

8. Iron (Fe+2) transport out via proton antiport (periplasm) (FE2t3pp)
   Fe2+ [cytosol] + H+ [periplasm] => H+ [cytosol] + Fe2+ [periplasm]
   Genes: WP_008489566.1

9. Iron (II) transport via ABC system (periplasm) (FE2abcpp)
   ATP [cytosol] + H2O [cytosol] + Fe2+ [periplasm] => ADP [cytosol] + Fe2+ [cytosol] + H+ [cytosol] + Phosphate [cytosol]
   Genes: WP_008487961.1 or WP_008489549.1

10. Iron (+2) transport in via permease (no H+) (FE2tpp)
   Fe2+ [periplasm] => Fe2+ [cytosol]
   Genes: WP_008487845.1

11. Enterochelin transport (secretion periplasm) (FEENTERtex)
   Enterochelin [periplasm] + H+ [periplasm] => H+ [cytosol] + Enterochelin [extracellular space]
   Genes: WP_008488738.1

12. Ferrioxamine Fe III reduction and offloading (FEROXBFER3)
   Reduced riboflavin + 2 Ferrioxamine-B-fe => 2 Fe2+ + 2 H+ + Riboflavin + 2 Ferrioxamine-B  (cytosol)

13. Magnesium (+2) transport in via diffusion (MG2tpp)
   Magnesium [periplasm] => Magnesium [cytosol]
   Genes: WP_008489601.1

14. Magnesium (Mg+2) ABC transporter (ubtake, periplasm) (MG2uabcpp), EC 3.6.3.2
   ATP [cytosol] + H2O [cytosol] + Magnesium [periplasm] => ADP [cytosol] + H+ [cytosol] + Magnesium [cytosol] + Phosphate [cytosol]
   Genes: WP_008487770.1 or WP_008488701.1

15. Sodium transport out via proton antiport (cytoplasm to periplasm) (NAt3pp)
   Sodium [cytosol] + H+ [periplasm] => H+ [cytosol] + Sodium [periplasm]
   Genes: WP_008488344.1 or WP_008488607.1

16. Ammonia reversible transport (periplasm) (NH4tpp)
   Ammonium [periplasm] <=> Ammonium [cytosol]
   Genes: none (spontaneous)

17. Nitrate transport in via nitrite antiport (periplasm) (NO3t7pp)
   Nitrite [cytosol] + Nitrate [periplasm] => Nitrate [cytosol] + Nitrite [periplasm]

18. Phosphate transport via ABC system (uptake, periplasm) (PIuabcpp), EC 3.6.3.27
   ATP [cytosol] + H2O [cytosol] + Phosphate [periplasm] => ADP [cytosol] + H+ [cytosol] + 2 Phosphate [cytosol]
   Genes: WP_008487135.1 and WP_008487142.1 and WP_008487143.1 and WP_008487144.1

19. Salmochelin S4 Fe III transport via ABC system periplasm (SALCHS4FEabcpp)
   ATP [cytosol] + H2O [cytosol] + Salmochelin-S4-Fe-III [periplasm] => ADP [cytosol] + H+ [cytosol] + Phosphate [cytosol] + Salmochelin-S4-Fe-III [cytosol]

20. Salmochelin S4 Fe III reduction Fe III unloading (SALCHS4FER3)
   Reduced riboflavin + 2 Salmochelin-S4-Fe-III => 2 Fe2+ + 2 H+ + Riboflavin + 2 Salmochelin-S4  (cytosol)

21. Salmochelin S4 transport secretion periplasm (SALCHS4tex)
   H+ [periplasm] + Salmochelin-S4 [periplasm] => H+ [cytosol] + Salmochelin-S4 [extracellular space]

22. Sulfate transport in via proton symport (periplasm to cytoplasm) (SO4t2pp)
   H+ [periplasm] + Sulfate [periplasm] => H+ [cytosol] + Sulfate [cytosol]

23. Cadmium (Cd+2) transport out via proton antiport (periplasm) (CD2t3pp)
   Cadmium [cytosol] + H+ [periplasm] => H+ [cytosol] + Cadmium [periplasm]
   Genes: WP_008489566.1 or WP_051002081.1

24. Cadmium (+2) transport in via permease (no H+) (CD2tpp)
   Cadmium [periplasm] => Cadmium [cytosol]
   Genes: WP_008487845.1

25. Cobalt (Co+2) transport out via proton antiport (periplasm) (COBALT2t3pp)
   Co2+ [cytosol] + H+ [periplasm] => H+ [cytosol] + Co2+ [periplasm]
   Genes: WP_008489566.1 or WP_051002081.1

26. Cobalt transport in via permease (no H+) (COBALT2tpp)
   Co2+ [periplasm] => Co2+ [cytosol]
   Genes: WP_008487845.1 or WP_008489601.1

27. Potassium transport in via proton symport (periplasm) (Kt2pp)
   H+ [periplasm] + Potassium [periplasm] => H+ [cytosol] + Potassium [cytosol]
   Genes: WP_008488866.1 or (WP_008487921.1 and WP_008488866.1) or (WP_008488865.1 and WP_008488866.1) or (WP_008487921.1 and WP_008488865.1 and WP_008488866.1)

28. Potassium transport out via proton antiport (periplasm) (Kt3pp)
   Potassium [cytosol] + H+ [periplasm] => H+ [cytosol] + Potassium [periplasm]
   Genes: WP_008488344.1 or WP_008488621.1 or WP_040502648.1

29. Manganese (Mn+2) transport out via proton antiport (periplasm) (MN2t3pp)
   Mn2+ [cytosol] + H+ [periplasm] => H+ [cytosol] + Mn2+ [periplasm]
   Genes: WP_008489566.1 or WP_051002081.1

30. Manganese transport in via permease (no H+) (MN2tpp)
   Mn2+ [periplasm] => Mn2+ [cytosol]
   Genes: WP_008487845.1

31. Nickle (Ni+2) transport out via proton antiport (periplasm) (NI2t3pp)
   Nickel [cytosol] + H+ [periplasm] => H+ [cytosol] + Nickel [periplasm]
   Genes: WP_008489566.1 or WP_051002081.1

32. Nickel (+2) transport in via permease (no H+) (NI2tpp)
   Nickel [periplasm] => Nickel [cytosol]
   Genes: WP_008489601.1

33. Zinc (Zn+2) transport out via proton antiport (periplasm) (ZN2t3pp)
   Zinc [cytosol] + H+ [periplasm] => H+ [cytosol] + Zinc [periplasm]
   Genes: WP_008489566.1 or WP_051002081.1

34. Zinc transport in via permease (no H+) (ZN2tpp)
   Zinc [periplasm] => Zinc [cytosol]
   Genes: WP_008487845.1